A KEGG organism pathway
Organism: Actinomyces oris (Prokaryotes > Bacteria > Actinomycetota > Actinomyces)
Genes are placed on KEGG's reference pathway by orthology. The organism may not use every step.

Reaction sequence 1:
(1) D-Fructose 6-phosphate => D-Glucosamine 6-phosphate. L-Glutamine + D-Fructose 6-phosphate <=> L-Glutamate + D-Glucosamine 6-phosphate (R00768, EC 2.6.1.16). Catalysed by glutamine---fructose-6-phosphate transaminase (isomerizing): AXE84_01935.
(2) D-Glucosamine 6-phosphate <=> alpha-D-Glucosamine 1-phosphate. alpha-D-Glucosamine 1-phosphate <=> D-Glucosamine 6-phosphate (R02060, EC 5.4.2.10). Catalysed by phosphoglucosamine mutase: AXE84_01970.
(3) alpha-D-Glucosamine 1-phosphate => N-Acetyl-alpha-D-glucosamine 1-phosphate. Acetyl-CoA + alpha-D-Glucosamine 1-phosphate <=> CoA + N-Acetyl-alpha-D-glucosamine 1-phosphate (R05332, EC 2.3.1.157). Catalysed by bifunctional UDP-N-acetylglucosamine pyrophosphorylase / glucosamine-1-phosphate N-acetyltransferase: AXE84_06485.
(4) N-Acetyl-alpha-D-glucosamine 1-phosphate => UDP-N-acetyl-alpha-D-glucosamine. UTP + N-Acetyl-alpha-D-glucosamine 1-phosphate <=> Diphosphate + UDP-N-acetyl-alpha-D-glucosamine (R00416, EC 2.7.7.23). Catalysed by bifunctional UDP-N-acetylglucosamine pyrophosphorylase / glucosamine-1-phosphate N-acetyltransferase: AXE84_06485.
(5) UDP-N-acetyl-alpha-D-glucosamine => UDP-N-acetyl-3-(1-carboxyvinyl)-D-glucosamine. Phosphoenolpyruvate + UDP-N-acetyl-alpha-D-glucosamine <=> UDP-N-acetyl-3-(1-carboxyvinyl)-D-glucosamine + Orthophosphate (R00660, EC 2.5.1.7). Catalysed by UDP-N-acetylglucosamine 1-carboxyvinyltransferase: AXE84_00230.
(6) UDP-N-acetyl-3-(1-carboxyvinyl)-D-glucosamine => UDP-N-acetylmuramate. UDP-N-acetylmuramate + NAD+ <=> UDP-N-acetyl-3-(1-carboxyvinyl)-D-glucosamine + NADH + H+ (R03191, EC 1.3.1.98). Catalysed by UDP-N-acetylmuramate dehydrogenase: AXE84_02330. Alternatively: UDP-N-acetylmuramate + NADP+ <=> UDP-N-acetyl-3-(1-carboxyvinyl)-D-glucosamine + NADPH + H+ (R03192, EC 1.3.1.98). Catalysed by UDP-N-acetylmuramate dehydrogenase: AXE84_02330.

Reaction sequence 2:
(1) alpha-D-Glucose => alpha-D-Glucose 6-phosphate. ATP + alpha-D-Glucose <=> ADP + alpha-D-Glucose 6-phosphate (R01786, EC 2.7.1.2). Catalysed by glucokinase: AXE84_00645, AXE84_05260, AXE84_00015. Alternatively: Polyphosphate + alpha-D-Glucose <=> Polyphosphate + alpha-D-Glucose 6-phosphate (R02189, EC 2.7.1.63). Catalysed by polyphosphate glucokinase: AXE84_01990, AXE84_06250.
(2) alpha-D-Glucose 6-phosphate <=> D-Glucose 1-phosphate. D-Glucose 1-phosphate <=> alpha-D-Glucose 6-phosphate (R00959, EC 5.4.2.2). Catalysed by phosphoglucomutase: AXE84_04355.
(3) D-Glucose 1-phosphate <=> UDP-glucose. UTP + D-Glucose 1-phosphate <=> Diphosphate + UDP-glucose (R00289, EC 2.7.7.9). Catalysed by UTP--glucose-1-phosphate uridylyltransferase: AXE84_11345.

Reaction sequence 3:
(1) D-Fructose 6-phosphate <=> D-Mannose 6-phosphate. D-Mannose 6-phosphate <=> D-Fructose 6-phosphate (R00772, EC 5.3.1.8). Catalysed by mannose-6-phosphate isomerase: AXE84_07845.
(2) D-Mannose 6-phosphate <=> D-Mannose 1-phosphate (R01818, EC 5.4.2.8). Catalysed by phosphomannomutase: AXE84_01170.
(3) D-Mannose 1-phosphate <=> GDP-mannose. GTP + D-Mannose 1-phosphate <=> Diphosphate + GDP-mannose (R00885, EC 2.7.7.13). Catalysed by mannose-1-phosphate guanylyltransferase: AXE84_01240.

Further reactions:
* UDP-glucose => UDP-glucuronate. UDP-glucose + H2O + 2 NAD+ <=> UDP-glucuronate + 2 NADH + 2 H+ (R00286, EC 1.1.1.22). Catalysed by UDPglucose 6-dehydrogenase: AXE84_00055, AXE84_09130.
* alpha-D-Galactose => alpha-D-Galactose 1-phosphate. ATP + alpha-D-Galactose <=> ADP + alpha-D-Galactose 1-phosphate (R01092, EC 2.7.1.6). Catalysed by galactokinase: AXE84_01260.
* UDP-glucose <=> UDP-alpha-D-galactose (R00291, EC 5.1.3.2). Catalysed by UDP-glucose 4-epimerase: AXE84_07640.
* D-Glucosamine 6-phosphate => D-Fructose 6-phosphate. D-Glucosamine 6-phosphate + H2O <=> D-Fructose 6-phosphate + Ammonia (R00765, EC 3.5.99.6). Catalysed by glucosamine-6-phosphate deaminase: AXE84_00620.
* UDP-N-acetyl-alpha-D-glucosamine <=> UDP-N-acetyl-D-mannosamine (R00420, EC 5.1.3.14). Catalysed by UDP-N-acetylglucosamine 2-epimerase (non-hydrolysing): AXE84_09730.
* N-Acetyl-D-mannosamine 6-phosphate <=> N-Acetyl-D-glucosamine 6-phosphate. N-Acetyl-D-glucosamine 6-phosphate <=> N-Acetyl-D-mannosamine 6-phosphate (R02087, EC 5.1.3.9). Catalysed by N-acylglucosamine-6-phosphate 2-epimerase: AXE84_00640.
* N-Acetyl-D-glucosamine => N-Acetyl-D-glucosamine 6-phosphate. Protein N(pi)-phospho-L-histidine + N-Acetyl-D-glucosamine <=> Protein histidine + N-Acetyl-D-glucosamine 6-phosphate (R05199, EC 2.7.1.193). Catalysed by sugar PTS system EIIA component: AXE84_08790; N-acetylglucosamine PTS system EIICBA or EIICB component: AXE84_08805.
* Chitobiose => N-Acetyl-D-glucosamine. Chitobiose + H2O <=> 2 N-Acetyl-D-glucosamine (R00022, EC 3.2.1.52). Catalysed by beta-N-acetylhexosaminidase: AXE84_02985.
* N-Acetylmuramate => N-Acetylmuramic acid 6-phosphate. N-Acetylmuramate + Protein N(pi)-phospho-L-histidine <=> N-Acetylmuramic acid 6-phosphate + Protein histidine (R08559, EC 2.7.1.192). Catalysed by sugar PTS system EIIA component: AXE84_08790.
* alpha-D-Glucose 6-phosphate <=> beta-D-Fructose 6-phosphate (R02740, EC 5.3.1.9). Catalysed by glucose-6-phosphate isomerase: AXE84_11225.
* alpha-D-Glucose 6-phosphate <=> D-Fructose 6-phosphate (R13199, EC 5.3.1.9). Catalysed by glucose-6-phosphate isomerase: AXE84_11225.
* D-Glucose 1-phosphate <=> ADP-glucose. ATP + D-Glucose 1-phosphate <=> Diphosphate + ADP-glucose (R00948, EC 2.7.7.27). Catalysed by glucose-1-phosphate adenylyltransferase: AXE84_11900.
* D-Mannose => D-Mannose 6-phosphate. Protein N(pi)-phospho-L-histidine + D-Mannose <=> Protein histidine + D-Mannose 6-phosphate (R02630, EC 2.7.1.191). Catalysed by mannose PTS system EIIA component: AXE84_05890; mannose PTS system EIIAB component: AXE84_05895; mannose PTS system EIIC component: AXE84_05900; mannose PTS system EIID component: AXE84_05905.
* D-Fructose => D-Fructose 6-phosphate. ATP + D-Fructose <=> ADP + D-Fructose 6-phosphate (R00760, EC 2.7.1.4). Catalysed by fructokinase: AXE84_02930.
* D-Glucose => alpha-D-Glucose 6-phosphate. Protein N(pi)-phospho-L-histidine + D-Glucose <=> Protein histidine + alpha-D-Glucose 6-phosphate (R02738, EC 2.7.1.199). Catalysed by sugar PTS system EIIA component: AXE84_08790.
* N-Acetyl-D-galactosamine => N-Acetyl-alpha-D-galactosamine 1-phosphate. N-Acetyl-D-galactosamine + ATP <=> N-Acetyl-alpha-D-galactosamine 1-phosphate + ADP (R08967, EC 2.7.1.157). Catalysed by N-acetylgalactosamine kinase: AXE84_07315.

Other genes on the map:
* AXE84_00850: UDP-N-acetyl-D-mannosaminuronic acid dehydrogenase [K02472; EC 1.1.1.336]
* AXE84_07670: acetylglucosamine-1-phosphate uridylyltransferase [K13018; EC 2.3.1.201]

Name of this pathway: Amino sugar and nucleotide sugar metabolism - Actinomyces oris
KEGG pathway aos00520
Class: Metabolism > Glycan biosynthesis and metabolism

Modules complete in this genome:
* UDP-Glc biosynthesis, Glc => UDP-Glc (M00549)
* UDP-GlcNAc biosynthesis, prokaryotes, Fru-6P => UDP-GlcNAc (M00909)
* UDP-MurNAc biosynthesis, Fru-6P => UDP-MurNAc (M00995)
* GDP-Man biosynthesis, Fru-6P => GDP-Man (M01000)
